Organism: Eutrema salsugineum
Source: EsalsugineumCyc enzyme list, placed on PMN pathways by enzyme name (computationally predicted pathway/genome database)

Reaction steps:
1. a long-chain fatty acid + coenzyme A + ATP => a long-chain fatty acyl-CoA + diphosphate + AMP (EC 6.2.1.3)
   enzyme: Very long-chain acyl-CoA synthetase, encoded by THHALV10001739M.G, THHALV10020466M.G, THHALV10002409M.G, THHALV10029385M.G, THHALV10020181M.G, THHALV10024614M.G, THHALV10011292M.G, THHALV10018213M.G, THHALV10023400M.G, THHALV10001346M.G, THHALV10023330M.G, THHALV10025070M.G

Genes (12): THHALV10001739M.G, THHALV10020466M.G, THHALV10002409M.G, THHALV10029385M.G, THHALV10020181M.G, THHALV10024614M.G, THHALV10011292M.G, THHALV10018213M.G, THHALV10023400M.G, THHALV10001346M.G, THHALV10023330M.G, THHALV10025070M.G

This is the pathway long-chain fatty acid activation

Identifier: PWY-5143
Synonyms: long-chain acyl-CoA synthetase pathway
Pathway class: Metabolite Activation; Fatty Acid and Lipid Biosynthesis
Evidence in the reference record: experimental

Summary (from the reference record of this pathway):
Acyl-CoA synthetases (ACS) are important in intracellular movements of fatty acids. Intracellular membranes are generally barriers of acyl-CoAs, thus fatty acid transport involves the generation of free fatty acids and subsequent activation to acyl-CoAs after crossing the membrane. Acyl-CoAs are substrates for the biosynthesis of seed storage lipids, membrane lipids, wax, cutin and suberin. In plant cells, ACS activity has been detected in plastids, oil bodies, peroxisomes, mitochondria, and the ER. The Arabidopsis genome has nine functional genes encoding acyl-CoA synthetase[PMID 12177484]. Genetic and biochemical evidence have sorted physiological roles for some of them. The plastidial LACS9 contributes to the activation of de novo synthesized fatty acids during their exporting from the chloroplast[PMID 12177483]. LACS6 and LACS7 are peroxisome-localized and are involved in fatty acids beta-oxidation (fatty acid β-oxidation II (peroxisome)) in the peroxisome[PMID 12366803]. LACS2 is required for cutin biosynthesis (cutin biosynthesis). LACS2 was shown to activate the cutin monomer 16-hydroxypalmitate[PMID 14973169]. The resulted 16-hydroxypalmitoyl-CoA is a substrate for the second hydroxylation to yield another cutin monomer 10,16-dihydroxypalmitate.
